Path2Models BMID000000140699: Phenylalanine metabolism
Organism: Micromonospora sp. (strain L5)
27 reactions and 59 genes.
The model assigns no subsystems; reactions are grouped by the KEGG pathway of their KEGG reaction, so a group may be only a fragment of its pathway. Arrows are two-way because the pipeline did not curate directions.

1. L-Phenylalanine:2-oxoglutarate aminotransferase (MNXR32168_i), EC 2.6.1.1, 2.6.1.24, 2.6.1.42, 2.6.1.5, 2.6.1.57, 2.6.1.58, 2.6.1.60, 2.6.1.7, 2.6.1.9
   2-oxoglutarate + L-phenylalanine ⇌ keto-phenylpyruvate + L-glutamate  (intracellular)
   Genes: ML5_2673 or ML5_3335 or ML5_3849
   KEGG R00694

2. Phenylpyruvate:oxygen oxidoreductase (hydroxylating,decarboxylating) (MNXR4405_i), EC 1.13.11.27
   CO(2) + (2-hydroxyphenyl)acetate ⇌ keto-phenylpyruvate + dioxygen  (intracellular)
   Genes: ML5_2676 or MetaCyc_GHVN_2716_MONOMER or MetaCyc_GHVN_4966_MONOMER
   KEGG R01372

3. (2E)-3-(3-hydroxyphenyl)prop-2-enoate,NADH:oxygen oxidoreductase (2-hydroxylating) (MNXR156_i), EC 1.14.13.127
   H(+) + NADH(2-) + 3-coumarate + dioxygen ⇌ 2,3-dihydroxy-trans-cinnamate + H2O + NAD(+)  (intracellular)
   Genes: ML5_4551
   KEGG R06787

4. trans-cinnamate,NADH:oxygen oxidoreductase (2,3-hydroxylating) (MNXR1169_i), EC 1.14.12.19
   H(+) + NADH(2-) + dioxygen + (2E)-3-phenylprop-2-enoate ⇌ (2E)-3-(cis-5,6-dihydroxycyclohexa-1,3-dien-1-yl)prop-2-enoate + NAD(+)  (intracellular)
   Genes: ML5_3987
   KEGG R06783

5. 3-(3-hydroxyphenyl)propanoate,NADH:oxygen oxidoreductase (2-hydroxylating) (MNXR162_i), EC 1.14.13.127
   H2O + NAD(+) + 3-(2,3-dihydroxyphenyl)propanoate ⇌ H(+) + NADH(2-) + 3-(3-hydroxyphenyl)propanoate + dioxygen  (intracellular)
   Genes: ML5_4551
   KEGG R06786

6. 3-phenylpropanoate,NADH:oxygen oxidoreductase (2,3-hydroxylating) (MNXR4410_i), EC 1.14.12.19
   H(+) + NADH(2-) + 3-phenylpropionate + dioxygen ⇌ 3-(cis-5,6-dihydroxycyclohexa-1,3-dienyl)propanoate + NAD(+)  (intracellular)
   Genes: ML5_3987
   KEGG R06782

7. (S)-3-hydroxyacyl-CoA:NAD+ oxidoreductase (MNXR60328_i), EC 1.1.1.157, 1.1.1.35
   H(+) + NADH(2-) + 3-oxoadipyl-CoA(5-) ⇌ 3-hydroxyadipyl-CoA + NAD(+)  (intracellular)
   Genes: ML5_0212 or ML5_3188 or ML5_3202 or ML5_4639 or ML5_2247 or MetaCyc_GHVN_4696_MONOMER
   KEGG R06941

8. (3S)-3-hydroxyacyl-CoA hydro-lyase (MNXR60329_i), EC 4.2.1.17
   H2O + 2,3-didehydroadipoyl-CoA ⇌ 3-hydroxyadipyl-CoA  (intracellular)
   Genes: ML5_0233 or ML5_4634 or ML5_2247
   KEGG R06942

9. acetaldehyde:NAD+ oxidoreductase (CoA-acetylating) (MNXR353_i), EC 1.2.1.10
   H(+) + NADH(2-) + acetyl-CoA(4-) ⇌ CoA + acetaldehyde + NAD(+)  (intracellular)
   Genes: ML5_3356 or MetaCyc_GHVN_1062_MONOMER or MetaCyc_GHVN_1063_MONOMER or MetaCyc_GHVN_1240_MONOMER or MetaCyc_GHVN_1249_MONOMER or MetaCyc_GHVN_1250_MONOMER or MetaCyc_GHVN_1738_MONOMER or MetaCyc_GHVN_1958_MONOMER or MetaCyc_GHVN_2283_MONOMER or MetaCyc_GHVN_2325_MONOMER or MetaCyc_GHVN_2361_MONOMER or MetaCyc_GHVN_2424_MONOMER or MetaCyc_GHVN_3244_MONOMER or MetaCyc_GHVN_3269_MONOMER or MetaCyc_GHVN_4432_MONOMER or MetaCyc_GHVN_3402_MONOMER
   KEGG R00228

10. 4-hydroxy-2-oxopentanoate pyruvate-lyase (acetaldehyde-forming) (MNXR2997_i), EC 4.1.3.39
   pyruvate + acetaldehyde ⇌ 4-hydroxy-2-oxopentanoate  (intracellular)
   Genes: ML5_3357 or MetaCyc_GHVN_3403_MONOMER
   KEGG R00750

11. R02601 (MNXR3976_i), EC 4.2.1.-, 4.2.1.80
   H2O + 2-Hydroxy-2,4-pentadienoate ⇌ 4-hydroxy-2-oxopentanoate  (intracellular)
   Genes: MetaCyc_GHVN_3401_MONOMER
   KEGG R02601

12. L-phenylalanine:NAD+ oxidoreductase (deaminating) (MNXR7121_i), EC 1.4.1.20, 1.4.1.9
   H2O + NAD(+) + L-phenylalanine ⇌ H(+) + NADH(2-) + NH4(+) + keto-phenylpyruvate  (intracellular)
   Genes: ML5_2673 or ML5_3335 or ML5_3849
   KEGG R00688

13. Phenethylamine:oxygen oxidoreductase (deaminating) (MNXR4149_i), EC 1.4.3.21, 1.4.3.22, 1.4.3.4, 1.4.3.6
   H2O + dioxygen + phenylethylamine ⇌ NH4(+) + hydrogen peroxide + phenylacetaldehyde  (intracellular)
   Genes: ML5_5868 or ML5_4821
   KEGG R02613

14. D-phenylalanine:acceptor oxidoreductase (deaminating) (MNXR59246_i), EC 1.4.99.1
   H2O + D-phenylalanine zwitterion + an oxidized electron acceptor ⇌ NH4(+) + keto-phenylpyruvate + AH2  (intracellular)
   Genes: ML5_5696
   KEGG R01374

15. 2-phenylacetamide amidohydrolase (MNXR706_i), EC 3.5.1.4
   H(+) + H2O + 2-phenylacetamide ⇌ H(+) + NH4(+) + phenylacetate  (intracellular)
   Genes: ML5_1175 or ML5_3363
   KEGG R02540

16. L-Phenylalanine:oxygen oxidoreductase (deaminating) (MNXR10200_i), EC 1.4.3.2
   H2O + dioxygen + L-phenylalanine ⇌ NH4(+) + keto-phenylpyruvate + hydrogen peroxide  (intracellular)
   Genes: ML5_2673 or ML5_3335 or ML5_3849
   KEGG R00689

17. L-phenylalanine:pyruvate aminotransferase (MNXR8072_i), EC 2.6.1.58
   pyruvate + L-phenylalanine ⇌ keto-phenylpyruvate + L-alanine zwitterion  (intracellular)
   Genes: ML5_2673 or ML5_3335 or ML5_3849
   KEGG R00692

18. Phenylacetate:CoA ligase (MNXR4073_i), EC 6.2.1.-, 6.2.1.30
   diphosphate(3-) + AMP + phenylacetyl-CoA(4-) ⇌ CoA + ATP + phenylacetate  (intracellular)
   Genes: ML5_4641 or ML5_4880 or ML5_5713 or ML5_5808 or MetaCyc_GHVN_4698_MONOMER or MetaCyc_GHVN_4937_MONOMER
   KEGG R02539

19. R09840 (MNXR19042_i), EC 3.1.2.-
   H2O + phenylacetyl-CoA(4-) ⇌ H(+) + CoA + phenylacetate  (intracellular)
   Genes: ML5_4881
   KEGG R09840

20. L-Phenylalanine:oxygen 2-oxidoreductase (decarboxylating) (MNXR59176_i), EC 1.11.1.21, 1.11.1.7
   dioxygen + L-phenylalanine ⇌ CO(2) + 2-phenylacetamide  (intracellular)
   Genes: ML5_4699
   KEGG R00698

21. phenylacetyl-CoA:oxygen oxidoreductase (1,2-epoxidizing) (MNXR19040_i), EC 1.14.13.149
   H2O + 2-(1,2-epoxy-1,2-dihydrophenyl)acetyl-CoA + NADP(+) ⇌ H(+) + dioxygen + phenylacetyl-CoA(4-) + NADPH  (intracellular)
   Genes: ML5_0357 or ML5_0358 or ML5_0359 or ML5_0360 or ML5_0361 or MetaCyc_GHVN_365_MONOMER
   KEGG R09838

22. 2-(1,2-epoxy-1,2-dihydrophenyl)acetyl-CoA isomerase (MNXR19039_i), EC 5.3.3.18
   oxepin-CoA ⇌ 2-(1,2-epoxy-1,2-dihydrophenyl)acetyl-CoA  (intracellular)
   Genes: ML5_0908 or MetaCyc_GHVN_922_MONOMER
   KEGG R09837

23. Succinyl-CoA:acetyl-CoA C-acyltransferase (MNXR209_i), EC 2.3.1.-, 2.3.1.16, 2.3.1.174
   CoA + 3-oxoadipyl-CoA(5-) ⇌ acetyl-CoA(4-) + succinyl-CoA(5-)  (intracellular)
   Genes: ML5_1881 or ML5_6129
   KEGG R00829

24. R09839 (MNXR61240_i)
   CoA + 3-oxo-5,6-dehydrosuberyl-CoA ⇌ acetyl-CoA(4-) + 2,3-didehydroadipoyl-CoA  (intracellular)
   Genes: ML5_0908
   KEGG R09839

25. 2-oxepin-2(3H)-ylideneacetyl-CoA hydrolyase (MNXR61239_i), EC 3.7.1.16
   H2O + oxepin-CoA ⇌ 3-oxo-5,6-dehydrosuberyl-CoA semialdehyde  (intracellular)
   KEGG R09836

26. 3-oxo-5,6-dehydrosuberyl-CoA semialdehyde:NADP+ oxidoreductase (MNXR61234_i), EC 1.17.1.7
   H2O + 3-oxo-5,6-dehydrosuberyl-CoA semialdehyde + NADP(+) ⇌ 2 H(+) + 3-oxo-5,6-dehydrosuberyl-CoA + NADPH  (intracellular)
   KEGG R09820

27. S-Adenosyl-L-methionine:caffeoyl-CoA 3-O-methyltransferase (MNXR7659_i), EC 2.1.1.104
   H(+) + S-adenosyl-L-homocysteine + feruloyl-CoA ⇌ S-adenosyl-L-methionine + caffeoyl-CoA  (intracellular)
   Genes: MetaCyc_GHVN_1094_MONOMER
   KEGG R01942